C21-steroid hormone metabolism in Pogona vitticeps

Class: Lipid metabolism. Proteins placed by automatic annotation (unreviewed entries).

Member: cholesterol monooxygenase (side-chain-cleaving) (EC 1.14.15.6). Genes: CYP11A1 (A0A6J0UFK0)
  6 reduced [adrenodoxin] + cholesterol + 3 O2 + 6 H(+) = 4-methylpentanal + pregnenolone + 6 oxidized [adrenodoxin] + 4 H2O [RHEA:35739]
